AGORA2 Barnesiella intestinihominis ERR2221140, a genome-scale metabolic model of Barnesiella intestinihominis ERR2221140: subsystems with one or two reactions

Carbon fixation pathways in prokaryotes
- 3-hydroxypropanoyl-CoA(4-) <=> Water + acryloyl-CoA(4-) in the cytosol. 3-Hydroxypropionyl-CoA hydro-lyase, encoded by ERR2221140.contigs.RAST.CDS.2715.

Aminobenzoate degradation
- 4-nitrophenyl phosphate(2-) + Water => proton + hydrogenphosphate + 4-Hydroxynitrobenzene, p-Nitrophenol in the cytosol. 4-Nitrophenyl phosphate phosphohydrolase (EC 3.1.3.1, 3.1.3.2, 3.1.3.41), encoded by ERR2221140.contigs.RAST.CDS.2610 or ERR2221140.contigs.RAST.CDS.2493 or ERR2221140.contigs.RAST.CDS.1606.

Fatty acid oxidation
- acyl carrier protein + Acetyl-CoA <=> Acetyl-ACP + Coenzyme A in the cytosol. Acetyl Coenzyme A Acp Transacylase (EC 2.3.1.38), encoded by ERR2221140.contigs.RAST.CDS.1810 and ERR2221140.contigs.RAST.CDS.259.
- acyl carrier protein + Malonyl-CoA <=> Coenzyme A + Malonyl-[acyl-carrier protein] in the cytosol. Malonyl Coenzyme A-Acp Transacylase (EC 2.3.1.85), encoded by ERR2221140.contigs.RAST.CDS.2037.

Phosphonate and phosphinate metabolism
- (2-Aminoethyl)phosphonate + Pyruvate => L-alanine + Phosphonoacetaldehyde in the cytosol. 2 aminoethylphosphonate pyruvate transaminase (EC 2.6.1.37), encoded by ERR2221140.contigs.RAST.CDS.2693.

Glutathione metabolism
- L-cysteinylglycine + Water => L-cysteine + Glycine in the cytosol. Alanyl Aminopeptidase (Cys-Gly) (EC 3.4.11.1, 3.4.11.2, 3.4.11.23, 3.4.13.-, 3.4.13.18), encoded by ERR2221140.contigs.RAST.CDS.358 or (ERR2221140.contigs.RAST.CDS.241 or ERR2221140.contigs.RAST.CDS.796).
- 2 Reduced glutathione + Nicotinamide adenine dinucleotide phosphate <=> Oxidized glutathione + proton + Nicotinamide adenine dinucleotide phosphate - reduced in the cytosol. glutathione disulfide reductase (EC 1.8.1.7), no gene assigned.

Benzoate degradation
- 2-Carboxy-2,5-dihydro-5-oxofuran-2-acetate + proton => 5-Oxo-4,5-dihydrofuran-2-acetate + Carbon dioxide in the cytosol. 4-carboxymuconolactone decarboxylase (EC 4.1.1.44), encoded by ERR2221140.contigs.RAST.CDS.434 or ERR2221140.contigs.RAST.CDS.542.

Nucleotide sugar metabolism
- dTTP + D-Glucose 1-phosphate + proton => dTDP-glucose(2-) + Diphosphate in the cytosol. Glucose-1-Phosphate Thymidylyltransferase (EC 2.7.7.24), encoded by ERR2221140.contigs.RAST.CDS.2685 or ERR2221140.contigs.RAST.CDS.387.
- dTDP-glucose(2-) => dTDP-4-dehydro-6-deoxy-alpha-D-glucose(2-) + Water in the cytosol. DTDPglucose 4, 6-Dehydratase (EC 4.2.1.46), encoded by ERR2221140.contigs.RAST.CDS.2684.

tRNA Charging
- ATP + L-glutamate + tRNA (Glu) => AMP + L-Glutamyl-tRNA(Glu) + Diphosphate in the cytosol. Glutamyl-tRNA synthetase (EC 6.1.1.17), encoded by ERR2221140.contigs.RAST.CDS.2278.

Tetrahydrobiopterin metabolism
- GTP + Water => 7,8-dihydroneopterin 3-triphosphate(4-) + Formate + proton in the cytosol. GTP Cyclohydrolase I (EC 3.5.4.16), encoded by ERR2221140.contigs.RAST.CDS.2175.

Drug metabolism
- ATP [cytosol] + Water [cytosol] + potassium [periplasm] => ADP [cytosol] + proton [periplasm] + potassium [cytosol] + hydrogenphosphate [cytosol]. H+/K+ Gastric/Non-Gastric P-ATPase And ABC ATPase, periplasmatic (EC 3.6.3.10, 3.6.3.12), no gene assigned.

Squalene and cholesterol synthesis
- Isopentenyl diphosphate <=> Dimethylallyl diphosphate in the cytosol. Isopentenyl-Diphosphate D-Isomerase (EC 5.3.3.2), encoded by ERR2221140.contigs.RAST.CDS.886.

Unassigned
- proton + Oxaloacetate => Carbon dioxide + Pyruvate in the cytosol. Oxaloacetate Decarboxylase (EC 1.1.1.38, 1.1.1.40, 4.1.1.-, 4.1.1.3), encoded by ERR2221140.contigs.RAST.CDS.2349 or ERR2221140.contigs.RAST.CDS.2007.
- ATP + D-glycerate => 3-Phospho-D-glycerate + ADP + proton in the cytosol. ATP:(R)-Glycerate 3-Phosphotransferase Ec:2.7.1.31, encoded by ERR2221140.contigs.RAST.CDS.1347.

Sulfur metabolism
- Water + Phosphoadenosine phosphosulfate + Reduced thioredoxin => AMP + 2 proton + hydrogenphosphate + Sulfite + Oxidized thioredoxin in the cytosol. AMP,sulfite:thioredoxin-disulfide oxidoreductase(adenosine-5-phosphosulfate-forming) (EC 1.8.4.10), encoded by ERR2221140.contigs.RAST.CDS.2938 and unknown gene.
- proton + Nicotinamide adenine dinucleotide phosphate - reduced + Oxidized thioredoxin <=> Nicotinamide adenine dinucleotide phosphate + Reduced thioredoxin in the cytosol. Thioredoxin reductase (EC 1.8.1.9), encoded by ERR2221140.contigs.RAST.CDS.3001.

Aminophosphonate metabolism
- Water + Phosphonoacetaldehyde => Acetaldehyde + hydrogenphosphate in the cytosol. phosphonoacetaldehyde hydrolase (EC 3.11.1.1), encoded by ERR2221140.contigs.RAST.CDS.2692.

Oxidative phosphorylation
- Water + Diphosphate => proton + 2 hydrogenphosphate in the cytosol. Inorganic Diphosphatase (EC 3.6.1.1), no gene assigned.
- Water + triphosphate(5-) => proton + hydrogenphosphate + Diphosphate in the cytosol. Inorganic Triphosphatase (EC 3.6.1.25), no gene assigned.

Others
- Nicotinamide adenine dinucleotide phosphate + Protein dithiol <=> proton + Nicotinamide adenine dinucleotide phosphate - reduced + Protein disulfide in the cytosol. NADPH protein-disulfide oxidoreductase, encoded by ERR2221140.contigs.RAST.CDS.882.

Lipoate metabolism
- ATP + Lipoate <=> lipoyl-AMP(1-) + Diphosphate in the cytosol. RE1944 (EC 2.3.1.65), encoded by ERR2221140.contigs.RAST.CDS.941.

ROS detoxification
- 2 proton + 2 superoxide => Hydrogen peroxide + O2 in the cytosol. Superoxide Dismutase (EC 1.15.1.1), encoded by ERR2221140.contigs.RAST.CDS.2909.
- Hydrogen peroxide + Reduced thioredoxin => 2 Water + Oxidized thioredoxin in the cytosol. hydrogen peroxide reductase (thioredoxin) (EC 1.11.1.7), encoded by ERR2221140.contigs.RAST.CDS.2606 or ERR2221140.contigs.RAST.CDS.319 or ERR2221140.contigs.RAST.CDS.1037.